Acetyl-CoA biosynthesis in Caldichromatium japonicum

Class: Metabolic intermediate biosynthesis. Proteins placed by automatic annotation (unreviewed entries).

Sub-pathway: acetyl-CoA from acetate
Step 1 of 2: acetate kinase (EC 2.7.2.1). Genes: ackA (GWK36_06470, A0A6G7VCK6)
  acetate + ATP = acetyl phosphate + ADP [RHEA:11352]
Step 2 of 2: phosphate acetyltransferase (EC 2.3.1.8). Genes: GWK36_06465 (A0A6G7VCD7)
  acetyl-CoA + phosphate = acetyl phosphate + CoA [RHEA:19521]
